Viral life cycle - HIV-1 - Hymenobacter swuensis
KEGG pathway hsw03250
Organism: Hymenobacter swuensis (Prokaryotes > Bacteria > Bacteroidota > Hymenobacter)
Derived from the reference map by orthology, which does not show that the pathway is active here.
Class: Genetic Information Processing > Information processing in viruses

Genes:
Hsw_0944: peptidylprolyl isomerase [K03767; EC 5.2.1.8]
